# Cytoskeleton organisation

Organism: Secale cereale
Source: MapMan bin assignment (PLAZA 5.0)

Cytoskeleton organisation > microtubular network (150):
- GWHGASIY001261
- GWHGASIY024347
- GWHGASIY016309
- GWHGASIY019369
- GWHGASIY043677
- GWHGASIY017866
- GWHGASIY027410
- GWHGASIY004772
- GWHGASIY026309
- GWHGASIY008868
- GWHGASIY008500
- GWHGASIY036999
- GWHGASIY037491
- GWHGASIY008110
- GWHGASIY003289
- GWHGASIY012660
- GWHGASIY021121
- GWHGASIY021417
- GWHGASIY040339
- GWHGASIY002209
- GWHGASIY030217
- GWHGASIY011726
- GWHGASIY024513
- GWHGASIY040928
- GWHGASIY036817
- GWHGASIY018485
- GWHGASIY015820
- GWHGASIY018474
- GWHGASIY007407
- GWHGASIY040870
- GWHGASIY035419
- GWHGASIY001361
- GWHGASIY015123
- GWHGASIY028544
- GWHGASIY025233
- GWHGASIY019707
- GWHGASIY025608
- GWHGASIY004040
- GWHGASIY042985
- GWHGASIY006713
- GWHGASIY034259
- GWHGASIY014601
- GWHGASIY025097
- GWHGASIY016957
- GWHGASIY037378
- GWHGASIY018002
- GWHGASIY010884
- GWHGASIY038154
- GWHGASIY021413
- GWHGASIY038599
- GWHGASIY013835
- GWHGASIY033522
- GWHGASIY001267
- GWHGASIY007127
- GWHGASIY013301
- GWHGASIY000577
- GWHGASIY021127
- GWHGASIY038194
- GWHGASIY029016
- GWHGASIY000637
- GWHGASIY010153
- GWHGASIY039079
- GWHGASIY003408
- GWHGASIY002121
- GWHGASIY027265
- GWHGASIY040205
- GWHGASIY026297
- GWHGASIY030498
- GWHGASIY028530
- GWHGASIY009567
- GWHGASIY030227
- GWHGASIY027272
- GWHGASIY039150
- GWHGASIY036819
- GWHGASIY007762
- GWHGASIY019596
- GWHGASIY010116
- GWHGASIY016830
- GWHGASIY017815
- GWHGASIY028357
- GWHGASIY041225
- GWHGASIY039179
- GWHGASIY029604
- GWHGASIY028338
- GWHGASIY024256
- GWHGASIY021036
- GWHGASIY040866
- GWHGASIY010885
- GWHGASIY002993
- GWHGASIY026384
- GWHGASIY040165
- GWHGASIY028420
- GWHGASIY022885
- GWHGASIY014896
- GWHGASIY007524
- GWHGASIY032363
- GWHGASIY024588
- GWHGASIY015365
- GWHGASIY039052
- GWHGASIY043354
- GWHGASIY028539
- GWHGASIY039516
- GWHGASIY023384
- GWHGASIY038837
- GWHGASIY017134
- GWHGASIY024681
- GWHGASIY023388
- GWHGASIY019170
- GWHGASIY026066
- GWHGASIY022064
- GWHGASIY014694
- GWHGASIY031725
- GWHGASIY000635
- GWHGASIY004724
- GWHGASIY031820
- GWHGASIY030989
- GWHGASIY009246
- GWHGASIY031336
- GWHGASIY018758
- GWHGASIY030493
- GWHGASIY009401
- GWHGASIY037914
- GWHGASIY031046
- GWHGASIY010141
- GWHGASIY043295
- GWHGASIY025738
- GWHGASIY019785
- GWHGASIY030500
- GWHGASIY008047
- GWHGASIY007958
- GWHGASIY011431
- GWHGASIY024667
- GWHGASIY024924
- GWHGASIY010067
- GWHGASIY011364
- GWHGASIY023948
- GWHGASIY003779
- GWHGASIY043055
- GWHGASIY003725
- GWHGASIY019716
- GWHGASIY003730
- GWHGASIY001358
- GWHGASIY019368
- GWHGASIY012519
- GWHGASIY042014
- GWHGASIY009593
- GWHGASIY025650
- GWHGASIY005255
- GWHGASIY021346
- GWHGASIY015234

Cytoskeleton organisation > microfilament network (147):
- GWHGASIY028121
- GWHGASIY028744
- GWHGASIY033802
- GWHGASIY007485
- GWHGASIY041502
- GWHGASIY034080
- GWHGASIY012318
- GWHGASIY013563
- GWHGASIY015374
- GWHGASIY002286
- GWHGASIY029664
- GWHGASIY016152
- GWHGASIY000566
- GWHGASIY005423
- GWHGASIY042352
- GWHGASIY033214
- GWHGASIY016795
- GWHGASIY031957
- GWHGASIY003800
- GWHGASIY035339
- GWHGASIY007880
- GWHGASIY024534
- GWHGASIY015047
- GWHGASIY019099
- GWHGASIY035603
- GWHGASIY000148
- GWHGASIY016714
- GWHGASIY038438
- GWHGASIY001691
- GWHGASIY029000
- GWHGASIY027259
- GWHGASIY025634
- GWHGASIY000951
- GWHGASIY032600
- GWHGASIY037838
- GWHGASIY039101
- GWHGASIY038028
- GWHGASIY019838
- GWHGASIY006674
- GWHGASIY035341
- GWHGASIY001697
- GWHGASIY020467
- GWHGASIY027902
- GWHGASIY010346
- GWHGASIY034067
- GWHGASIY042907
- GWHGASIY029521
- GWHGASIY001461
- GWHGASIY041847
- GWHGASIY019357
- GWHGASIY029517
- GWHGASIY000585
- GWHGASIY005867
- GWHGASIY030868
- GWHGASIY015226
- GWHGASIY025685
- GWHGASIY034899
- GWHGASIY036936
- GWHGASIY008025
- GWHGASIY037589
- GWHGASIY015377
- GWHGASIY039473
- GWHGASIY035420
- GWHGASIY002275
- GWHGASIY007660
- GWHGASIY021743
- GWHGASIY032458
- GWHGASIY001956
- GWHGASIY032457
- GWHGASIY037813
- GWHGASIY031970
- GWHGASIY042330
- GWHGASIY010604
- GWHGASIY013562
- GWHGASIY004256
- GWHGASIY032055
- GWHGASIY012317
- GWHGASIY029525
- GWHGASIY025094
- GWHGASIY000623
- GWHGASIY010203
- GWHGASIY015840
- GWHGASIY013836
- GWHGASIY039062
- GWHGASIY014543
- GWHGASIY024205
- GWHGASIY012332
- GWHGASIY007780
- GWHGASIY014218
- GWHGASIY031264
- GWHGASIY013626
- GWHGASIY033193
- GWHGASIY005192
- GWHGASIY005762
- GWHGASIY016978
- GWHGASIY006569
- GWHGASIY033552
- GWHGASIY017957
- GWHGASIY035931
- GWHGASIY001912
- GWHGASIY013649
- GWHGASIY013557
- GWHGASIY009950
- GWHGASIY014920
- GWHGASIY015544
- GWHGASIY000085
- GWHGASIY042285
- GWHGASIY024765
- GWHGASIY006085
- GWHGASIY030309
- GWHGASIY028482
- GWHGASIY009176
- GWHGASIY020856
- GWHGASIY007046
- GWHGASIY019105
- GWHGASIY003598
- GWHGASIY019856
- GWHGASIY003940
- GWHGASIY032604
- GWHGASIY007530
- GWHGASIY043925
- GWHGASIY004743
- GWHGASIY037223
- GWHGASIY002006
- GWHGASIY020346
- GWHGASIY001250
- GWHGASIY039833
- GWHGASIY025664
- GWHGASIY004559
- GWHGASIY006493
- GWHGASIY019358
- GWHGASIY033806
- GWHGASIY018414
- GWHGASIY016307
- GWHGASIY006489
- GWHGASIY038815
- GWHGASIY001468
- GWHGASIY028202
- GWHGASIY013646
- GWHGASIY038343
- GWHGASIY024456
- GWHGASIY005730
- GWHGASIY018441
- GWHGASIY006332
- GWHGASIY037369
- GWHGASIY036383
- GWHGASIY024459

Cytoskeleton organisation > actin and tubulin folding (37):
- GWHGASIY024282
- GWHGASIY022592
- GWHGASIY040085
- GWHGASIY022942
- GWHGASIY034053
- GWHGASIY002800
- GWHGASIY020554
- GWHGASIY042266
- GWHGASIY002813
- GWHGASIY034312
- GWHGASIY008109
- GWHGASIY039743
- GWHGASIY024858
- GWHGASIY028140
- GWHGASIY038100
- GWHGASIY005389
- GWHGASIY021168
- GWHGASIY000221
- GWHGASIY002246
- GWHGASIY042243
- GWHGASIY034936
- GWHGASIY035805
- GWHGASIY013037
- GWHGASIY019733
- GWHGASIY043377
- GWHGASIY034362
- GWHGASIY012209
- GWHGASIY022593
- GWHGASIY034327
- GWHGASIY002240
- GWHGASIY021179
- GWHGASIY001907
- GWHGASIY027656
- GWHGASIY014012
- GWHGASIY024075
- GWHGASIY037408
- GWHGASIY012200

Cytoskeleton organisation > nuclear dynamics (24):
GWHGASIY009284, GWHGASIY005752, GWHGASIY014535, GWHGASIY043425, GWHGASIY009285, GWHGASIY043724, GWHGASIY022578, GWHGASIY015113, GWHGASIY013624, GWHGASIY001077, GWHGASIY037176, GWHGASIY000996, GWHGASIY035248, GWHGASIY025169, GWHGASIY031363, GWHGASIY020413, GWHGASIY029062, GWHGASIY011170, GWHGASIY015110, GWHGASIY014756, GWHGASIY016089, GWHGASIY026749, GWHGASIY024186, GWHGASIY032924

Cytoskeleton organisation > plastid movement (13):
- GWHGASIY002493
- GWHGASIY003302
- GWHGASIY007315
- GWHGASIY008406
- GWHGASIY008413
- GWHGASIY014481
- GWHGASIY014540
- GWHGASIY015543
- GWHGASIY015681
- GWHGASIY016449
- GWHGASIY021036
- GWHGASIY027874
- GWHGASIY037991

Cytoskeleton organisation > cytoskeleton-plasma membrane-cell wall interface (5):
- GWHGASIY037999
- GWHGASIY016446
- GWHGASIY011160
- GWHGASIY041854
- GWHGASIY041853

Cytoskeleton organisation > endoplasmic reticulum-cytoskeleton-plasma membrane interface (39):
- GWHGASIY005711
- GWHGASIY006674
- GWHGASIY009835
- GWHGASIY009856
- GWHGASIY009865
- GWHGASIY010357
- GWHGASIY012859
- GWHGASIY017969
- GWHGASIY023156
- GWHGASIY023585
- GWHGASIY023630
- GWHGASIY024003
- GWHGASIY030123
- GWHGASIY031059
- GWHGASIY032315
- GWHGASIY032381
- GWHGASIY032482
- GWHGASIY032484
- GWHGASIY034514
- GWHGASIY036390
- GWHGASIY036391
- GWHGASIY036396
- GWHGASIY036398
- GWHGASIY036402
- GWHGASIY036422
- GWHGASIY036512
- GWHGASIY036519
- GWHGASIY039352
- GWHGASIY039356
- GWHGASIY040049
- GWHGASIY040053
- GWHGASIY040062
- GWHGASIY040285
- GWHGASIY040562
- GWHGASIY041646
- GWHGASIY041650
- GWHGASIY041655
- GWHGASIY041667
- GWHGASIY043273

Identifier: 20
Child terms with annotated genes: Cytoskeleton organisation > microtubular network (150); Cytoskeleton organisation > microfilament network (147); Cytoskeleton organisation > actin and tubulin folding (37); Cytoskeleton organisation > nuclear dynamics (24); Cytoskeleton organisation > plastid movement (13); Cytoskeleton organisation > cytoskeleton-plasma membrane-cell wall interface (5); Cytoskeleton organisation > endoplasmic reticulum-cytoskeleton-plasma membrane interface (39)
